Nucleotide metabolism

Organism: Oryza punctata
Source: Plant Reactome R-OPU-5655149; GO: nucleotide metabolic process (GO:0009117)

Inferred computationally, by protein orthology, from the curated rice pathway; names of forms and residue numbers follow that pathway's proteins.

Part of: Metabolism and regulation
Child pathways:
- PRPP biosynthesis I
- Ureide biosynthesis

Participating genes (sub-pathways included) (10): OPUNC01G29190, OPUNC01G37110, OPUNC01G43690, OPUNC02G01640, OPUNC02G27660, OPUNC03G18880, OPUNC03G20930, OPUNC03G33230, OPUNC06G19160, OPUNC12G04290